Ribosome biogenesis in eukaryotes - Muntiacus reevesi (Reeves' muntjac)
KEGG pathway mree03008
Organism: Muntiacus reevesi (Reeves' muntjac) (Eukaryotes > Animals > Mammals > Artiodactyla)
The steps and any description are KEGG's general ones. This genome's genes are matched to them by orthology.
Class: Genetic Information Processing > Translation

## Genes
- POP1 (136144851): ribonuclease P/MRP protein subunit POP1 [K01164; EC 3.1.26.5]
- 136155332: 18S ribosomal RNA [K01979]
- 136155325: 5.8S ribosomal RNA [K01986]
- CSNK2A1 (136159484): casein kinase II subunit alpha [K03097; EC 2.7.11.1]
- CSNK2A2 (136161025): casein kinase II subunit alpha [K03097; EC 2.7.11.1]
- CSNK2B (136151693): casein kinase II subunit beta [K03115]
- EIF6 (136159539): translation initiation factor 6 [K03264]
- POP5 (136145539): ribonuclease P/MRP protein subunit POP5 [K03537; EC 3.1.26.5]
- POP4 (136161150): ribonuclease P protein subunit POP4 [K03538; EC 3.1.26.5]
- RPP30 (136159976): ribonuclease P/MRP protein subunit RPP1 [K03539; EC 3.1.26.5]
- DROSHA (136146532): ribonuclease III [K03685; EC 3.1.26.3]
- GTPBP4 (136159334): nucleolar GTP-binding protein [K06943]
- RIOK1 (136151418): RIO kinase 1 [K07178; EC 2.7.11.1]
- RIOK2 (136157215): RIO kinase 2 [K07179; EC 2.7.11.1]
- NMD3 (136173436): 60S ribosomal export protein NMD3 [K07562]
- RAN (136145629): (RefSeq) GTP-binding nuclear protein Ran isoform X1 [K07936]
- 136145698: GTP-binding nuclear protein Ran [K07936]
- 136148090: GTP-binding nuclear protein Ran-like [K07936]
- 136148550: GTP-binding nuclear protein Ran-like [K07936]
- 136150688: GTP-binding nuclear protein Ran-like [K07936]
- 136166098: GTP-binding nuclear protein Ran [K07936]
- 136167687: GTP-binding nuclear protein Ran-like [K07936]
- 136167729: GTP-binding nuclear protein Ran-like [K07936]
- 136171084: GTP-binding nuclear protein Ran-like [K07936]
- 136171113: GTP-binding nuclear protein Ran-like [K07936]
- 136172302: GTP-binding nuclear protein Ran-like [K07936]
- RCL1 (136148449): RNA 3'-terminal phosphate cyclase-like protein [K11108]
- GAR1 (136147840): H/ACA ribonucleoprotein complex subunit 1 [K11128]
- NHP2 (136156002): H/ACA ribonucleoprotein complex subunit 2 [K11129]
- NOP10 (136171670): H/ACA ribonucleoprotein complex subunit 3 [K11130]
- DKC1 (136153777): H/ACA ribonucleoprotein complex subunit 4 [K11131; EC 5.4.99.-]
- NOB1 (136161129): RNA-binding protein NOB1 [K11883]
- XRN1 (136173349): 5'-3' exoribonuclease 1 [K12618; EC 3.1.13.-]
- XRN2 (136159285): 5'-3' exoribonuclease 2 [K12619; EC 3.1.13.-]
- SNU13 (136174594): U4/U6 small nuclear ribonucleoprotein SNU13 [K12845]
- REXO2 (136174769): oligoribonuclease [K13288; EC 3.1.-.-]
- 136154568: nuclear RNA export factor 3-like [K14284]
- XPO1 (136164304): exportin-1 [K14290]
- NAT10 (136174608): N-acetyltransferase 10 [K14521; EC 2.3.1.-]
- RPP25 (136147535): ribonucleases P/MRP protein subunit RPP25 [K14525; EC 3.1.26.5]
- RPP25L (136176470): ribonucleases P/MRP protein subunit RPP25 [K14525; EC 3.1.26.5]
- POP7 (136158590): ribonuclease P/MRP protein subunit RPP20 [K14527; EC 3.1.26.5]
- RPP40 (136151612): ribonucleases P/MRP protein subunit RPP40 [K14530; EC 3.1.26.5]
- EFL1 (136147194): ribosome assembly protein 1 [K14536; EC 3.6.5.-]
- GNL2 (136154016): nuclear GTP-binding protein [K14537]
- GNL3L (136153678): nuclear GTP-binding protein [K14538]
- GNL3 (136166760): nuclear GTP-binding protein [K14538]
- LSG1 (136173294): large subunit GTPase 1 [K14539; EC 3.6.1.-]
- NOL6 (136176788): U3 small nucleolar RNA-associated protein 22 [K14544]
- RRP7A (136174777): ribosomal RNA-processing protein 7 [K14545]
- WDR43 (136164130): U3 small nucleolar RNA-associated protein 5 [K14546]
- UTP4 (136161115): U3 small nucleolar RNA-associated protein 4 [K14548]
- UTP15 (136146521): U3 small nucleolar RNA-associated protein 15 [K14549]
- HEATR1 (136159727): U3 small nucleolar RNA-associated protein 10 [K14550]
- WDR75 (136165461): NET1-associated nuclear protein 1 (U3 small nucleolar RNA-associated protein 17) [K14552]
- UTP18 (136148913): U3 small nucleolar RNA-associated protein 18 [K14553]
- WDR36 (136160366): U3 small nucleolar RNA-associated protein 21 [K14554]
- TBL3 (136158440): U3 small nucleolar RNA-associated protein 13 [K14555]
- WDR3 (136146971): U3 small nucleolar RNA-associated protein 12 [K14556]
- UTP6 (136148946): U3 small nucleolar RNA-associated protein 6 [K14557]
- PWP2 (136173083): periodic tryptophan protein 2 [K14558]
- MPHOSPH10 (136147036): U3 small nucleolar RNA-associated protein MPP10 [K14559]
- IMP3 (136147118): U3 small nucleolar ribonucleoprotein protein IMP3 [K14560]
- IMP4 (136165502): U3 small nucleolar ribonucleoprotein protein IMP4 [K14561]
- FBL (136158775): rRNA 2'-O-methyltransferase fibrillarin [K14563; EC 2.1.1.-]
- FBLL1 (136168850): rRNA 2'-O-methyltransferase fibrillarin [K14563; EC 2.1.1.-]
- NOP56 (136159391): nucleolar protein 56 [K14564]
- NOP58 (136164989): nucleolar protein 58 [K14565]
- FCF1 (136171966): U3 small nucleolar RNA-associated protein 24 [K14566]
- UTP14A (136153782): U3 small nucleolar RNA-associated protein 14 [K14567]
- BMS1 (136159710): ribosome biogenesis protein BMS1 [K14569]
- REXO1 (136156095): RNA exonuclease [K14570; EC 3.1.-.-]
- REXO5 (136160582): RNA exonuclease [K14570; EC 3.1.-.-]
- NVL (136170014): ribosome biogenesis ATPase [K14571]
- 136172079: ribosome biogenesis ATPase [K14571]
- MDN1 (136150883): midasin [K14572]
- RBM28 (136170971): nucleolar protein 4 [K14573]
- SBDS (136160735): ribosome maturation protein SDO1 [K14574]
- AFG2A (136146141): ATPase family gene 2 protein homolog A [K14575]
- AK6 (136146732): adenylate kinase [K18532; EC 2.7.4.3]
